allMatrix (Yeast-Species-GEMs, otherchanges): Citrate cycle (TCA cycle)
Organism: Saccharomyces cerevisiae S288C
32 reactions and 38 genes.

1. citrate to cis-aconitate(3-), cytoplasmic, EC 4.2.1.3
   citrate ⇌ cis-aconitate + H2O  (cytoplasm)
   Genes: ACO2

2. cis-aconitate(3-) to isocitrate, EC 4.2.1.3
   cis-aconitate + H2O ⇌ isocitrate  (cytoplasm)
   Genes: ACO2

3. isocitrate dehydrogenase (NADP), EC 1.1.1.42
   isocitrate + NADP(+) → 2-oxoglutarate + CO2 + NADPH  (cytoplasm)
   Genes: IDP1

4. fumarase, cytoplasmic, EC 4.2.1.2
   fumarate + H2O ⇌ (S)-malate  (cytoplasm)
   Genes: FUM1

5. malate dehydrogenase, cytoplasmic, EC 1.1.1.37
   (S)-malate + NAD ⇌ H+ + NADH + oxaloacetate  (cytoplasm)
   Genes: MDH2

6. phosphoenolpyruvate carboxykinase, EC 4.1.1.49
   ATP + oxaloacetate → ADP + CO2 + phosphoenolpyruvate  (cytoplasm)
   Genes: PCK1

7. glycine cleavage system, EC 1.4.4.2, 1.8.1.4, 2.1.2.10
   L-glycine + NAD + THF → 5,10-methylenetetrahydrofolate + ammonium + CO2 + NADH  (mitochondrion)
   Genes: GCV3 and GCV1 and LPD1 and GCV2

8. isocitrate dehydrogenase (NADP+), peroxisomal, EC 1.1.1.42
   isocitrate + NADP(+) → 2-oxoglutarate + CO2 + NADPH  (peroxisome)
   Genes: IDP1

9. itaconate-CoA ligase (ADP-forming), EC 6.2.1.5
   ATP + CoA + itaconate ⇌ ADP + itaconyl-CoA + phosphate  (mitochondrion)
   Genes: LSC2 and LSC1

10. malate dehydrogenase, peroxisomal, EC 1.1.1.37
   (S)-malate + NAD ⇌ H+ + NADH + oxaloacetate  (peroxisome)
   Genes: MDH3

11. citrate synthase, peroxisomal, EC 2.3.3.16
   acetyl-CoA + H2O + oxaloacetate → citrate + CoA + H+  (peroxisome)
   Genes: CIT1

12. pyruvate carboxylase, EC 6.4.1.1
   ATP + bicarbonate + pyruvate → ADP + H+ + oxaloacetate + phosphate  (cytoplasm)
   Genes: PYC2 or Metschnikowia_matae@Seq_404 or yHMPu5000034655_Botryozyma_nematodophila@Seq_5483 or Metschnikowia_matae@Seq_1396 or yHMPu5000034950_Citeromyces_hawaiiensis@Seq_359 or yHMPu5000034631_Martiniozyma_abiesophila@Seq_6258 or yHMPu5000035261_Candida_ponderosae@Seq_5303 or yHMPu5000034631_Martiniozyma_abiesophila@Seq_4191 or yHMPu5000034952_Citeromyces_siamensis@Seq_2785 or Metschnikowia_borealis@Seq_2711 or yHMPu5000034673_Blastobotrys_nivea@Seq_6066

13. pyruvate dehydrogenase, EC 1.2.4.1, 1.8.1.4, 2.3.1.12
   CoA + NAD + pyruvate → acetyl-CoA + CO2 + NADH  (mitochondrion)
   Genes: PDB1 and PDA1 and LPD1 and PDX1 and LAT1

14. citrate synthase, EC 2.3.3.1
   acetyl-CoA + H2O + oxaloacetate → citrate + CoA + H+  (mitochondrion)
   Genes: CIT1 or CIT3

15. citrate to cis-aconitate(3-), EC 4.2.1.3
   citrate ⇌ cis-aconitate + H2O  (mitochondrion)
   Genes: ACO2

16. cis-aconitate(3-) to isocitrate, EC 4.2.1.3
   cis-aconitate + H2O ⇌ isocitrate  (mitochondrion)
   Genes: ACO2

17. isocitrate dehydrogenase (NAD+), EC 1.1.1.41
   isocitrate + NAD → 2-oxoglutarate + CO2 + NADH  (mitochondrion)
   Genes: IDH1 and IDH2

18. oxoglutarate dehydrogenase (lipoamide), EC 1.2.4.2, 1.8.1.4, 2.3.1.61
   2-oxoglutarate + H+ + lipoamide → CO2 + S(8)-succinyldihydrolipoamide  (mitochondrion)
   Genes: KGD2 and LPD1 and KGD1

19. oxoglutarate dehydrogenase (dihydrolipoamide S-succinyltransferase), EC 1.2.4.2, 1.8.1.4, 2.3.1.61
   CoA + S(8)-succinyldihydrolipoamide → dihydrolipoamide + succinyl-CoA  (mitochondrion)
   Genes: KGD2 and LPD1 and KGD1

20. glycine-cleavage complex (lipoamide), EC 1.2.4.2, 1.4.4.2, 1.8.1.4, 2.1.2.10, 2.3.1.61
   dihydrolipoamide + NAD → H+ + lipoamide + NADH  (mitochondrion)
   Genes: (GCV3 and GCV1 and LPD1 and GCV2) or (KGD2 and LPD1 and KGD1)

21. glycine-cleavage complex (lipoamide), EC 1.4.4.2, 1.8.1.4, 2.1.2.10
   H+ + L-glycine + lipoamide → CO2 + S(8)-aminomethyldihydrolipoamide  (mitochondrion)
   Genes: GCV3 and GCV1 and LPD1 and GCV2

22. glycine-cleavage system (lipoamide), EC 1.4.4.2, 1.8.1.4, 2.1.2.10
   S(8)-aminomethyldihydrolipoamide + THF → 5,10-methylenetetrahydrofolate + ammonium + dihydrolipoamide  (mitochondrion)
   Genes: GCV3 and GCV1 and LPD1 and GCV2

23. succinate-CoA ligase (ADP-forming), EC 6.2.1.5
   ADP + phosphate + succinyl-CoA → ATP + CoA + succinate  (mitochondrion)
   Genes: LSC2 and LSC1

24. succinate dehydrogenase (ubiquinone-6), EC 1.3.5.1
   succinate + ubiquinone-6 ⇌ fumarate + ubiquinol-6  (mitochondrion)
   Genes: SDH4 and SDH1 and SDH3 and SDH2

25. fumarase, EC 4.2.1.2
   fumarate + H2O ⇌ (S)-malate  (mitochondrion)
   Genes: FUM1

26. malate dehydrogenase, EC 1.1.1.37
   (S)-malate + NAD ⇌ H+ + NADH + oxaloacetate  (mitochondrion)
   Genes: MDH1

27. 2-methylcitrate synthase, EC 2.3.3.1
   H2O + oxaloacetate + propionyl-CoA → 2-methylcitrate + CoA + H+  (mitochondrion)
   Genes: CIT3

28. isocitrate dehydrogenase, EC 1.1.1.42
   isocitrate + NADP(+) → 2-oxoglutarate + CO2 + NADPH  (mitochondrion)
   Genes: IDP1

29. tetrahydrofolate aminomethyltransferase, EC 1.4.4.2, 1.8.1.4, 2.1.2.10
   5,10-methenyl-THF + H2O → 5-formyltetrahydrofolic acid + H+  (mitochondrion)
   Genes: GCV3 and GCV1 and LPD1 and GCV2

30. glycine-cleavage complex (lipoylprotein), EC 1.4.4.2, 1.8.1.4, 2.1.2.10
   H+ + L-glycine + lipoylprotein → CO2 + S(8)-aminomethyldihydrolipoylprotein  (mitochondrion)
   Genes: GCV3 and GCV1 and LPD1 and GCV2

31. glycine-cleavage complex (lipoylprotein), EC 1.4.4.2, 1.8.1.4, 2.1.2.10
   S(8)-aminomethyldihydrolipoylprotein + THF → 5,10-methylenetetrahydrofolate + ammonium + dihydrolipoylprotein  (mitochondrion)
   Genes: GCV3 and GCV1 and LPD1 and GCV2

32. glycine-cleavage complex (lipoylprotein), EC 1.4.4.2, 1.8.1.4, 2.1.2.10
   dihydrolipoylprotein + NAD → H+ + lipoylprotein + NADH  (mitochondrion)
   Genes: GCV3 and GCV1 and LPD1 and GCV2

Genes: CIT3, ACO2, CIT1, FUM1, GCV3, GCV1, LPD1, GCV2, KGD2, KGD1, IDH1, IDH2, IDP1, LSC2, LSC1, MDH1, MDH2, MDH3, PCK1, PYC2, Metschnikowia_matae@Seq_404, yHMPu5000034655_Botryozyma_nematodophila@Seq_5483, Metschnikowia_matae@Seq_1396, yHMPu5000034950_Citeromyces_hawaiiensis@Seq_359, yHMPu5000034631_Martiniozyma_abiesophila@Seq_6258, yHMPu5000035261_Candida_ponderosae@Seq_5303, yHMPu5000034631_Martiniozyma_abiesophila@Seq_4191, yHMPu5000034952_Citeromyces_siamensis@Seq_2785, Metschnikowia_borealis@Seq_2711, yHMPu5000034673_Blastobotrys_nivea@Seq_6066, PDB1, PDA1, PDX1, LAT1, SDH4, SDH1, SDH3, SDH2